Pathway: C5-Branched dibasic acid metabolism - Paenibacillus lentus
KEGG pathway plen00660
Organism: Paenibacillus lentus (Prokaryotes > Bacteria > Bacilli > Paenibacillus)
The steps and any description are KEGG's general ones. This genome's genes are matched to them by orthology.
Class: Metabolism > Carbohydrate metabolism

[Isoleucine biosynthesis, pyruvate => 2-oxobutanoate (module M00535, partly present)]
Step 1: Pyruvate => (R)-2-Methylmalate. Reaction R07399. No gene is listed for this step.
Step 2: (R)-2-Methylmalate <=> 2-Methylmaleate. (R)-2-Methylmalate <=> 2-Methylmaleate + H2O (R03896, EC 4.2.1.35). Catalysed by 3-isopropylmalate/(R)-2-methylmalate dehydratase large subunit: leuC (EIM92_14670); 3-isopropylmalate/(R)-2-methylmalate dehydratase small subunit: leuD (EIM92_14675).
Step 3: 2-Methylmaleate <=> D-erythro-3-Methylmalate. 2-Methylmaleate + H2O <=> D-erythro-3-Methylmalate (R03898, EC 4.2.1.35). Catalysed by 3-isopropylmalate/(R)-2-methylmalate dehydratase large subunit: leuC; 3-isopropylmalate/(R)-2-methylmalate dehydratase small subunit: leuD.
Step 4: D-erythro-3-Methylmalate <=> 2-Oxobutanoate. 2-Oxobutanoate + CO2 + NADH + H+ <=> D-erythro-3-Methylmalate + NAD+ (R00994, EC 1.1.1.85). Catalysed by 3-isopropylmalate dehydrogenase: leuB (EIM92_20315).

[Further reactions]
Pyruvate => (S)-2-Acetolactate. (S)-2-Acetolactate + CO2 <=> 2 Pyruvate (R00226, EC 2.2.1.6). Catalysed by acetolactate synthase I/II/III large subunit: ilvB (EIM92_20330), ilvB (EIM92_08085); acetolactate synthase I/III small subunit: ilvN (EIM92_20325).
Itaconate <=> Itaconyl-CoA. ATP + Itaconate + CoA <=> ADP + Orthophosphate + Itaconyl-CoA (R02404, EC 6.2.1.5). Catalysed by succinyl-CoA synthetase alpha subunit: sucD (EIM92_17910); succinyl-CoA synthetase beta subunit: EIM92_17915.
